A KEGG organism pathway
Organism: Exiguobacterium profundum (Prokaryotes > Bacteria > Bacilli > Exiguobacterium)
Projected from a reference pathway through KEGG orthologs, so not all of it need apply to this organism.

## Genes
* eno (OE059_04380): phosphopyruvate hydratase [K01689; EC 4.2.1.11]
* pnp (OE059_08825): polyribonucleotide nucleotidyltransferase [K00962; EC 2.7.7.8]
* rnr (OE059_04420): ribonuclease R [K12573; EC 3.1.13.1]
* OE059_11865: DEAD/DEAH box helicase [K05592; EC 5.6.2.7]
* OE059_14800: DEAD/DEAH box helicase [K05592; EC 5.6.2.7]
* OE059_08755: ATP-dependent DNA helicase [K03654; EC 5.6.2.4]
* rho (OE059_02140): transcription termination factor Rho [K03628]
* rny (OE059_06720): ribonuclease Y [K18682; EC 3.1.-.-]
* OE059_08800: ribonuclease J [K12574; EC 3.1.-.-]
* OE059_09730: ribonuclease J [K12574; EC 3.1.-.-]
* pfkA (OE059_05515): 6-phosphofructokinase [K00850; EC 2.7.1.11]
* dnaK (OE059_05775): molecular chaperone DnaK [K04043]
* groL (OE059_13205): chaperonin GroEL [K04077; EC 5.6.1.7]
* hfq (OE059_08135): RNA chaperone Hfq [K03666]
* OE059_05965: RNA degradosome polyphosphate kinase [K00937; EC 2.7.4.1]

The pathway described above: RNA degradation - Exiguobacterium profundum
KEGG pathway epf03018
Class: Genetic Information Processing > Folding, sorting and degradation
